Pathway: Virion - Adenovirus - Oryzias melastigma (Indian medaka)
KEGG pathway oml03267
Organism: Oryzias melastigma (Indian medaka) (Eukaryotes > Animals > Fishes > other Teleostei)
Projected from a reference pathway through KEGG orthologs, so not all of it need apply to this organism.
Class: Genetic Information Processing > Information processing in viruses

[Genes]
* 112159625: membrane cofactor protein isoform X1 [K04007]
* 112149601: uncharacterized protein LOC112149601 [K05413]
* cxadr (112142660): coxsackievirus and adenovirus receptor [K06788]
* vsig8b (112147989): coxsackievirus and adenovirus receptor [K06788]
* vsig8a (112162894): coxsackievirus and adenovirus receptor [K06788]
